Ubiquinone biosynthesis in Ruegeria denitrificans

Class: Cofactor biosynthesis. Proteins placed by automatic annotation (unreviewed entries).

Member: 4-hydroxybenzoate polyprenyltransferase (EC 2.5.1.39). Genes: ubiA (RUE5091_02087, A0A0P1I9R9)
  all-trans-octaprenyl diphosphate + 4-hydroxybenzoate = 4-hydroxy-3-(all-trans-octaprenyl)benzoate + diphosphate [RHEA:27782]
Member: 2-methoxy-6-polyprenyl-1,4-benzoquinol methylase (EC 2.1.1.201); demethylmenaquinone methyltransferase (EC 2.1.1.163). Genes: ubiE_3 (RUE5091_02495, A0A0P1II92)
  a 2-methoxy-6-(all-trans-polyprenyl)benzene-1,4-diol + S-adenosyl-L-methionine = a 5-methoxy-2-methyl-3-(all-trans-polyprenyl)benzene-1,4-diol + S-adenosyl-L-homocysteine + H(+) [RHEA:28286]
  a 2-demethylmenaquinol + S-adenosyl-L-methionine = a menaquinol + S-adenosyl-L-homocysteine + H(+) [RHEA:42640]
Member: 3-demethylubiquinol 3-O-methyltransferase (EC 2.1.1.64); 2-polyprenyl-6-hydroxyphenol methylase (EC 2.1.1.222). Genes: ubiG_3 (RUE5091_02463, A0A0P1IBI6)
  a 3-demethylubiquinol + S-adenosyl-L-methionine = a ubiquinol + S-adenosyl-L-homocysteine + H(+) [RHEA:44380]
  a 3-(all-trans-polyprenyl)benzene-1,2-diol + S-adenosyl-L-methionine = a 2-methoxy-6-(all-trans-polyprenyl)phenol + S-adenosyl-L-homocysteine + H(+) [RHEA:31411]
Other members. Genes: ubiH_1 (RUE5091_01169, A0A0P1I5U2), ubiB (RUE5091_02494, A0A0P1IBH8), ubiH_2 (RUE5091_03446, A0A0P1IGG5)
